Organism: Chlorocebus sabaeus
Source: Rat Genome Database Pathway Ontology annotations
Evidence codes: ISO sequence orthology

Genes annotated directly: ISO from SMPDB (37):
- ADSS2 (adenylosuccinate synthase 2)
- ADCY10 (adenylate cyclase 10)
- ATAD1 (ATPase family AAA domain containing 1)
- PDE10A (phosphodiesterase 10A)
- GUK1 (guanylate kinase 1)
- GUCY1A2 (guanylate cyclase 1 soluble subunit alpha 2)
- NT5C2 (5'-nucleotidase, cytosolic II)
- PFAS (phosphoribosylformylglycinamidine synthase)
- ATIC (5-aminoimidazole-4-carboxamide ribonucleotide formyltransferase/IMP cyclohydrolase)
- GMPS (guanosine monophosphate synthase)
- GART (phosphoribosylglycinamide formyltransferase, phosphoribosylglycinamide synthetase, phosphoribosylaminoimidazole synthetase)
- ITPA (inosine triphosphatase)
- RRM1 (ribonucleotide reductase catalytic subunit M1)
- PRPS1L1 (phosphoribosyl pyrophosphate synthetase 1 like 1)
- HPRT1 (hypoxanthine phosphoribosyltransferase 1)
- AK1 (adenylate kinase 1)
- ADA (adenosine deaminase)
- NUDT5 (nudix hydrolase 5)
- RRM2 (ribonucleotide reductase regulatory subunit M2)
- NME6 (NME/NM23 nucleoside diphosphate kinase 6)
- PAICS (phosphoribosylaminoimidazole carboxylase and phosphoribosylaminoimidazolesuccinocarboxamide synthase)
- APRT (adenine phosphoribosyltransferase)
- XDH (xanthine dehydrogenase)
- DGUOK (deoxyguanosine kinase)
- PPAT (phosphoribosyl pyrophosphate amidotransferase)
- PNP (purine nucleoside phosphorylase)
- AMPD1 (adenosine monophosphate deaminase 1)
- ENTPD5 (ectonucleoside triphosphate diphosphohydrolase 5)
- NUDT2 (nudix hydrolase 2)
- GDA (guanine deaminase)
- IMPDH1 (inosine monophosphate dehydrogenase 1)
- ENTPD8 (ectonucleoside triphosphate diphosphohydrolase 8)
- TXN (thioredoxin)
- PDE4D (phosphodiesterase 4D)
- GMPR (guanosine monophosphate reductase)
- ADSL (adenylosuccinate lyase)
- GUCY1B1 (guanylate cyclase 1 soluble subunit beta 1)

Pathway: molybdenum cofactor deficiency pathway
A disorder resulting from alterations in the molybdenum biosynthetic pathway.
Identifier: PW:0001817
Synonyms: combined deficiency of sulfite oxidase, xanthine dehydrogenase and aldehyde oxidase pathway; MOCOD pathway
Parent terms: is a inborn error of metal metabolism pathway
